AMP biosynthesis via salvage pathway in Heterotrigona itama

Class: Purine metabolism. Proteins placed by automatic annotation (unreviewed entries).

Sub-pathway: AMP from adenosine
Step 1 of 1: adenosine kinase (EC 2.7.1.20). Genes: MHI_LOCUS241399 (A0A6V7GXZ1)
  adenosine + ATP = AMP + ADP + H(+) [RHEA:20824]
